AGORA2 Bacteroides uniformis ERR2221253: Valine, leucine, and isoleucine metabolism
Organism: Bacteroides uniformis ERR2221253
22 reactions and 12 genes.

reaction | equation | compartment | EC | gene rule | PMID
(R)-2,3-Dihydroxy-3-methylpentanoate:NADP+ oxidoreductase | (R)-2,3-Dihydroxy-3-methylpentanoate + NADP+ ⇌ (R)-3-Hydroxy-3-methyl-2-oxopentanoate + H+ + NADPH | cytosol | 1.1.1.86 | ERR2221253.contigs.RAST.CDS.3431 | -
(S)-2-Aceto-2-hydroxybutanoate isomerase | (S)-2-Aceto-2-hydroxybutanoate ⇌ (R)-3-Hydroxy-3-methyl-2-oxopentanoate | cytosol | 1.1.1.86, 5.4.99.3 | ERR2221253.contigs.RAST.CDS.3431 | -
dihydroxy-acid dehydratase (2,3-dihydroxy-3-methylbutanoate) | (R)-2,3-Dihydroxy-3-methylbutanoate → 3-methyl-2-oxobutanoate + H2O | cytosol | 4.2.1.9 | ERR2221253.contigs.RAST.CDS.3427 | -
3-methyl-2-oxobutanoate synthase | 3-Carboxy-3-hydroxy-4-methylpentanoate + CoA + H+ ⇌ 3-methyl-2-oxobutanoate + Acetyl-CoA + H2O | cytosol | 2.3.3.13, 4.1.3.12 | ERR2221253.contigs.RAST.CDS.2763 | -
Valine Transaminase | 2-Oxoglutarate + L-valine ⇌ 3-methyl-2-oxobutanoate + L-glutamate | cytosol | 2.6.1.42, 2.6.1.6 | ERR2221253.contigs.RAST.CDS.973 | -
Isoleucine Transaminase | 2-Oxoglutarate + L-isoleucine ⇌ 3-methyl-2-oxopentanoate + L-glutamate | cytosol | 2.6.1.42 | ERR2221253.contigs.RAST.CDS.973 | -
2-oxoisovalerate dehydrogenase (acylating; 3-methyl-2-oxopentanoate) | 3-methyl-2-oxopentanoate + CoA + NAD+ → 2-methylbutanoyl-CoA(4-) + CO2 + NADH | cytosol | 1.2.1.25 | - | -
Leucine Transaminase | 2-Oxoglutarate + L-leucine ⇌ 4-methyl-2-oxopentanoate + L-glutamate | cytosol | 2.6.1.42, 2.6.1.6, 2.6.1.67 | ERR2221253.contigs.RAST.CDS.973 | -
2-oxoisovalerate dehydrogenase (acylating; 4-methyl-2-oxopentaoate) | 4-methyl-2-oxopentanoate + CoA + NAD+ ⇌ CO2 + Isovaleryl-CoA + NADH | cytosol | 1.2.1.25 | - | -
Dihydroxy-acid dehydratase (2,3-dihydroxy-3-methylpentanoate) | (R)-2,3-Dihydroxy-3-methylpentanoate → 3-methyl-2-oxopentanoate + H2O | cytosol | 4.2.1.9 | ERR2221253.contigs.RAST.CDS.3427 | -
3-isopropylmalate dehydrogenase (EC 1.1.1.85) | 3-Carboxy-2-hydroxy-4-methylpentanoate + NAD+ ⇌ 3-Carboxy-4-methyl-2-oxopentanoate + H+ + NADH | cytosol | 1.1.1.85 | ERR2221253.contigs.RAST.CDS.2758 | -
3-isopropylmalate dehydratase | 3-Carboxy-2-hydroxy-4-methylpentanoate ⇌ 2-Isopropylmaleate + H2O | cytosol | 4.2.1.33 | ERR2221253.contigs.RAST.CDS.2761 or ERR2221253.contigs.RAST.CDS.2762 or (ERR2221253.contigs.RAST.CDS.2761 and ERR2221253.contigs.RAST.CDS.2762) | -
2-isopropylmalate hydratase | 2-Isopropylmaleate + H2O ⇌ 3-Carboxy-3-hydroxy-4-methylpentanoate | cytosol | 4.2.1.33 | ERR2221253.contigs.RAST.CDS.2761 or ERR2221253.contigs.RAST.CDS.2762 or (ERR2221253.contigs.RAST.CDS.2762 and ERR2221253.contigs.RAST.CDS.2761) | -
ketol-acid reductoisomerase (2,3-dihydroxy-3-methylbutanoate) | (R)-2,3-Dihydroxy-3-methylbutanoate + NADP+ ⇌ (S)-2-Acetolactate + H+ + NADPH | cytosol | 1.1.1.86 | ERR2221253.contigs.RAST.CDS.3431 | -
2-Acetolactate pyruvate-lyase (carboxylating) | (S)-2-Acetolactate + Thiamine diphosphate ⇌ Hydroxy ethyl Thiamin diphosphate + Pyruvate | cytosol | 2.2.1.6 | ERR2221253.contigs.RAST.CDS.3429 and ERR2221253.contigs.RAST.CDS.3428 | -
(S)-2-Aceto-2-hydroxybutanoate pyruvate-lyase (carboxylating) | 2-Oxobutanoate + Hydroxy ethyl Thiamin diphosphate ⇌ (S)-2-Aceto-2-hydroxybutanoate + Thiamine diphosphate | cytosol | 2.2.1.6 | ERR2221253.contigs.RAST.CDS.3429 and ERR2221253.contigs.RAST.CDS.3428 | -
pyruvatethiamin diphosphate acetaldehydetransferase | H+ + Pyruvate + Thiamine diphosphate → CO2 + Hydroxy ethyl Thiamin diphosphate | cytosol | 2.2.1.6 | ERR2221253.contigs.RAST.CDS.3429 and ERR2221253.contigs.RAST.CDS.3428 | -
(S)-2-Acetolactate isomerase | (S)-2-Acetolactate ⇌ 2-Oxo-3-hydroxyisovalerate | cytosol | 5.4.99.3, 1.1.1.86 | ERR2221253.contigs.RAST.CDS.3431 | -
ketol-acid reductoisomerase (2,3-dihydroxy-3-methylbutanoate) | (R)-2,3-Dihydroxy-3-methylbutanoate + NADP+ ⇌ 2-Oxo-3-hydroxyisovalerate + H+ + NADPH | cytosol | 1.1.1.86 | ERR2221253.contigs.RAST.CDS.3431 | -
Leucine oxidation by gut bacteria | 2 H2O + 3 L-leucine → CO2 + 2 Isocaproate + Isovalerate, 3-Methylbutanoate + 3 Ammonium | cytosol | - | - | -
Methylmalonyl Coenzyme A Decarboxylase | H+ + (S)-methylmalonyl-CoA(5-) → CO2 + Propanoyl-CoA | cytosol | 4.1.1.9 | (ERR2221253.contigs.RAST.CDS.1564 or ERR2221253.contigs.RAST.CDS.4125) or ERR2221253.contigs.RAST.CDS.1561 | -
Valine oxidation by gut bacteria | 4 H2O + 5 L-valine → CO2 + H+ + 6 Isobutyrate, 2-Methylpropanoate + 5 Ammonium | cytosol | - | - | -